Organism: Vibrio proteolyticus NBRC 13287. Proteins placed by automatic annotation (unreviewed entries).

Member: glutathione gamma-glutamate hydrolase (EC 3.4.19.13); gamma-glutamyltransferase (EC 2.3.2.2). Genes: ggt (VPR01S_30_00150, U3A7X8)
  an S-substituted glutathione + H2O = an S-substituted L-cysteinylglycine + L-glutamate [RHEA:59468]
  glutathione + H2O = L-cysteinylglycine + L-glutamate [RHEA:28807]
  an N-terminal (5-L-glutamyl)-[peptide] + an alpha-amino acid = 5-L-glutamyl amino acid + an N-terminal L-alpha-aminoacyl-[peptide] [RHEA:23904]

Pathway: glutathione metabolism (sulfur metabolism) in Vibrio proteolyticus NBRC 13287.
